A KEGG organism pathway
Organism: Flavobacterium panici (Prokaryotes > Bacteria > Bacteroidota > Flavobacterium)
The steps and any description are KEGG's general ones. This genome's genes are matched to them by orthology.

## Reactions
  Phenylacetic acid => Phenylacetyl-CoA. ATP + Phenylacetic acid + CoA <=> AMP + Diphosphate + Phenylacetyl-CoA (R02539, EC 6.2.1.30). Catalysed by phenylacetate-CoA ligase: NLJ00_05780.
  Phenylacetyl-CoA => 2-(1,2-Epoxy-1,2-dihydrophenyl)acetyl-CoA. Phenylacetyl-CoA + Oxygen + NADPH + H+ <=> 2-(1,2-Epoxy-1,2-dihydrophenyl)acetyl-CoA + H2O + NADP+ (R09838, EC 1.14.13.149). Catalysed by ring-1,2-phenylacetyl-CoA epoxidase subunit PaaE: NLJ00_05620.
  (3S)-3-Hydroxyadipyl-CoA => 3-Oxoadipyl-CoA. (3S)-3-Hydroxyadipyl-CoA + NAD+ <=> 3-Oxoadipyl-CoA + NADH + H+ (R06941, EC 1.1.1.157). Catalysed by 3-hydroxybutyryl-CoA dehydrogenase: NLJ00_15695.
  Phenylpyruvate <=> L-Phenylalanine. L-Phenylalanine + 2-Oxoglutarate <=> Phenylpyruvate + L-Glutamate (R00694, EC 2.6.1.1, 2.6.1.9). Catalysed by aspartate aminotransferase: NLJ00_09240, NLJ00_12215; histidinol-phosphate aminotransferase: hisC (NLJ00_18315), NLJ00_01390.
  Phenylpyruvate => 2-Hydroxyphenylacetate. Phenylpyruvate + Oxygen <=> 2-Hydroxyphenylacetate + CO2 (R01372, EC 1.13.11.27). Catalysed by 4-hydroxyphenylpyruvate dioxygenase: hppD (NLJ00_04025).
  L-Phenylalanine => L-Tyrosine. Tetrahydrobiopterin + L-Phenylalanine + Oxygen <=> Dihydrobiopterin + L-Tyrosine + H2O (R01795, EC 1.14.16.1). Catalysed by phenylalanine-4-hydroxylase: NLJ00_10325.

The pathway described above: Phenylalanine metabolism - Flavobacterium panici
KEGG pathway fpb00360
Class: Metabolism > Amino acid metabolism
